KDO(2)-lipid A biosynthesis in Nitrosospira lacus

Class: Glycolipid biosynthesis. Proteins placed by automatic annotation (unreviewed entries).

Other members. Genes: acpP (EBAPG3_012600, A0A1W6SRW8), EBAPG3_004095 (A0A1W6ST79)
